# RNA polymerase - Shewanella marisflavi
KEGG pathway smav03020
Organism: Shewanella marisflavi (Prokaryotes > Bacteria > other Gammaproteobacteria > Shewanella)
Genes are placed on KEGG's reference pathway by orthology. The organism may not use every step.
Class: Genetic Information Processing > Transcription

Genes
  rpoB (CFF01_00750): DNA-directed RNA polymerase subunit beta [K03043; EC 2.7.7.6]
  rpoC (CFF01_00755): DNA-directed RNA polymerase subunit beta' [K03046; EC 2.7.7.6]
  CFF01_00910: DNA-directed RNA polymerase subunit alpha [K03040; EC 2.7.7.6]
  CFF01_17210: DNA-directed RNA polymerase subunit omega [K03060; EC 2.7.7.6]
